A KEGG organism pathway
Organism: Sporosarcina oncorhynchi (Prokaryotes > Bacteria > Bacilli > Sporosarcina)
Projected from a reference pathway through KEGG orthologs, so not all of it need apply to this organism.

Interactions and regulation (reference wiring, genes placed by orthology)
* Key: -> activation, -| inhibition, => induced expression, =| repressed expression, --- binding, -+- dissociation, ..> indirect effect, -/- lost interaction, ... state change.
* QWT69_09040 [cheA] -> QWT69_09090 [cheY]; QWT69_09045 [cheB]; QWT69_06580 [cheV] (phosphorylation)
* QWT69_09045 [cheB] -> QWT69_01385 [mcp] group (QWT69_01385 [mcp], QWT69_01550 [mcp], QWT69_02405 [mcp], QWT69_03370 [mcp], QWT69_04495 [mcp], QWT69_04520 [mcp], QWT69_04865 [mcp], QWT69_11860 [mcp], QWT69_13040 [mcp], QWT69_13320 [mcp]) (demethylation, inhibition)
* QWT69_01385 [mcp] group -> the complex of QWT69_07365 [cheW]/QWT69_09035 [cheW] + QWT69_09040 [cheA]
* QWT69_09090 [cheY] ..> the complex of fliY + fliM + fliG
* QWT69_09090 [cheY] -+- QWT69_09030 [cheC]
* QWT69_09030 [cheC] --- QWT69_09025 [cheD]
* QWT69_09025 [cheD] -> QWT69_01385 [mcp] group
* the complex of fliY + fliM + fliG ..> the complex of motA + motB
* QWT69_08355 [cheR] -> QWT69_01385 [mcp] group (methylation, inhibition)
* QWT69_08150 [cheX] -| QWT69_09090 [cheY] (dephosphorylation)
* fliY -| QWT69_09090 [cheY] (dephosphorylation)

Genes
* QWT69_01385: globin-coupled sensor protein [K03406]
* QWT69_01550: methyl-accepting chemotaxis protein [K03406]
* QWT69_02405: methyl-accepting chemotaxis protein [K03406]
* QWT69_03370: methyl-accepting chemotaxis protein [K03406]
* QWT69_04495: methyl-accepting chemotaxis protein [K03406]
* QWT69_04520: methyl-accepting chemotaxis protein [K03406]
* QWT69_04865: methyl-accepting chemotaxis protein [K03406]
* QWT69_11860: methyl-accepting chemotaxis protein [K03406]
* QWT69_13040: methyl-accepting chemotaxis protein [K03406]
* QWT69_13320: methyl-accepting chemotaxis protein [K03406]
* QWT69_09040: chemotaxis protein CheA [K03407; EC 2.7.13.3]
* QWT69_07365: chemotaxis protein CheW [K03408]
* QWT69_09035: chemotaxis protein CheW [K03408]
* QWT69_09090: response regulator [K03413]
* QWT69_09030: chemotaxis protein CheC [K03410]
* QWT69_08150: chemotaxis protein CheX [K03409]
* QWT69_09045: chemotaxis response regulator protein-glutamate methylesterase [K03412; EC 3.1.1.61, 3.5.1.44]
* QWT69_06580: chemotaxis protein [K03415]
* QWT69_09025: chemotaxis protein CheD [K03411; EC 3.5.1.44]
* QWT69_08355: protein-glutamate O-methyltransferase CheR [K00575; EC 2.1.1.80]
* fliG (QWT69_09155): (GenBank) flagellar motor switch protein FliG [K02410]
* fliM (QWT69_09100): (GenBank) flagellar motor switch protein FliM [K02416]
* fliY (QWT69_09095): (GenBank) flagellar motor switch phosphatase FliY [K02417]
* motA (QWT69_12150): (GenBank) flagellar motor stator protein MotA [K02556]
* motB (QWT69_12145): (GenBank) flagellar motor protein MotB [K02557]

The pathway described above: Bacterial chemotaxis - Sporosarcina oncorhynchi
KEGG pathway sow02030
Class: Cellular Processes > Cell motility
